A KEGG organism pathway
Organism: Andrographis paniculata (Eukaryotes > Plants > Eudicots > Acanthus family)
Genes are placed on KEGG's reference pathway by orthology. The organism may not use every step.

Reactions:
* GM1 => GM2. GM1 + H2O <=> GM2 + D-Galactose (R06010, EC 3.2.1.23). Catalysed by beta-galactosidase: 127254560.
* GM2 => GM3. GM2 + H2O <=> GM3 + N-Acetyl-D-galactosamine (R06004, EC 3.2.1.52). Catalysed by hexosaminidase: 127257759, 127259949, 127260189.

The pathway described above: Glycosphingolipid biosynthesis - ganglio series - Andrographis paniculata
KEGG pathway apan00604
Class: Metabolism > Glycan biosynthesis and metabolism
